Glycosylphosphatidylinositol (GPI)-anchor biosynthesis in Schizosaccharomyces pombe
Subsystem of ecModel (Yeast-Species-GEMs, ec_Schizosaccharomyces_pombe_GEM), a genome-scale metabolic model of Schizosaccharomyces pombe. It holds 14 reactions and 8 genes.

1. acylation of GPI inositol at 2 position, GPI-anchor assembly, step 3 (No1)
   6-(alpha-D-glucosaminyl)-1-phosphatidyl-1D-myo-inositol [endoplasmic reticulum] + palmitoyl-CoA [endoplasmic reticulum] + 0.0017361 prot_Q9UTL4 [cytoplasm] -> 6-(alpha-D-glucosaminyl)-O-acyl-1-phosphatidyl-1D-myo-inositol [endoplasmic reticulum] + CoA [endoplasmic reticulum]
   Genes: GWT1 [GWT1_SCHPO]

2. GPI-anchor assembly, step 5 (No1)
   6-(alpha-D-glucosaminyl)-O-acyl-1-phosphatidyl-1D-myo-inositol [endoplasmic reticulum] + dolichyl D-mannosyl phosphate [endoplasmic reticulum] + 1.7147e-08 prot_O94472 [cytoplasm] + 1.7147e-08 prot_Q9P6R5 [cytoplasm] -> 6-O-[alpha-D-mannosyl-(1->4)-alpha-D-glucosaminyl]-O-acyl-1-phosphatidyl-1D-myo-inositol [endoplasmic reticulum] + dolichyl phosphate [endoplasmic reticulum]
   Genes: PBN1 [PBN1_SCHPO] and GPI14 [GPI14_SCHPO]

3. GPI-anchor assembly, step 6 (No1)
   6-O-[alpha-D-mannosyl-(1->4)-alpha-D-glucosaminyl]-O-acyl-1-phosphatidyl-1D-myo-inositol [endoplasmic reticulum] + phosphatidylethanolamine backbone [endoplasmic reticulum] + 5.8851e-06 prot_Q8WZK2 [cytoplasm] -> 6-O-{2-O-[(2-aminoethyl)phosphoryl]-alpha-D-mannosyl-(1->4)-alpha-D-glucosaminyl}-O-acyl-1-phosphatidyl-1D-myo-inositol [endoplasmic reticulum]
   Genes: MCD4 [MCD4_SCHPO]

4. GPI-anchor assembly, step 7 (No1)
   6-O-{2-O-[(2-aminoethyl)phosphoryl]-alpha-D-mannosyl-(1->4)-alpha-D-glucosaminyl}-O-acyl-1-phosphatidyl-1D-myo-inositol [endoplasmic reticulum] + dolichyl D-mannosyl phosphate [endoplasmic reticulum] + 1.7147e-08 prot_Q09712 [cytoplasm] -> 6-O-{alpha-D-mannosyl-(1->6)-2-O-[(2-aminoethyl)phosphoryl]-alpha-D-mannosyl-(1->4)-alpha-D-glucosaminyl}-O-acyl-1-phosphatidyl-1D-myo-inositol [endoplasmic reticulum] + dolichyl phosphate [endoplasmic reticulum]
   Genes: GPI18 [GPI18_SCHPO]

5. GPI-anchor assembly, step 8 (No1)
   6-O-{alpha-D-mannosyl-(1->6)-2-O-[(2-aminoethyl)phosphoryl]-alpha-D-mannosyl-(1->4)-alpha-D-glucosaminyl}-O-acyl-1-phosphatidyl-1D-myo-inositol [endoplasmic reticulum] + dolichyl D-mannosyl phosphate [endoplasmic reticulum] + 1.7147e-08 prot_Q9USN0 [cytoplasm] -> 6-O-{alpha-D-mannosyl-(1->2)-alpha-D-mannosyl-(1->6)-2-O-[(2-aminoethyl)phosphoryl]-alpha-D-mannosyl-(1->4)-alpha-D-glucosaminyl}-O-acyl-1-phosphatidyl-1D-myo-inositol [endoplasmic reticulum]
   Genes: GPI10 [GPI10_SCHPO]

6. GPI-anchor assembly, step 9 (No1)
   6-O-{alpha-D-mannosyl-(1->2)-alpha-D-mannosyl-(1->6)-2-O-[(2-aminoethyl)phosphoryl]-alpha-D-mannosyl-(1->4)-alpha-D-glucosaminyl}-O-acyl-1-phosphatidyl-1D-myo-inositol [endoplasmic reticulum] + phosphatidylethanolamine backbone [endoplasmic reticulum] + 5.8851e-06 prot_O13663 [cytoplasm] -> 6-[6-(2-aminoethylphosphoryl)-alpha-mannosyl-(1->6)-2-(2-aminoethylphosphoryl)-alpha-mannosyl-(1->6)-alpha-2-(2-aminoethylphosphoryl)mannosyl-(1->4)-alpha-glucosaminyl]-O-acyl-1-phosphatidyl-1D-myo-inositol [endoplasmic reticulum] + diglyceride backbone [endoplasmic reticulum]
   Genes: GPI13 [GPI13_SCHPO]

7. GPI-anchor assembly, step 9 (reversible) (No1)
   6-[6-(2-aminoethylphosphoryl)-alpha-mannosyl-(1->6)-2-(2-aminoethylphosphoryl)-alpha-mannosyl-(1->6)-alpha-2-(2-aminoethylphosphoryl)mannosyl-(1->4)-alpha-glucosaminyl]-O-acyl-1-phosphatidyl-1D-myo-inositol [endoplasmic reticulum] + diglyceride backbone [endoplasmic reticulum] + 5.8851e-06 prot_O13663 [cytoplasm] -> 6-O-{alpha-D-mannosyl-(1->2)-alpha-D-mannosyl-(1->6)-2-O-[(2-aminoethyl)phosphoryl]-alpha-D-mannosyl-(1->4)-alpha-D-glucosaminyl}-O-acyl-1-phosphatidyl-1D-myo-inositol [endoplasmic reticulum] + phosphatidylethanolamine backbone [endoplasmic reticulum]
   Genes: GPI13 [GPI13_SCHPO]

8. GPI-anchor assembly, step 8 (reversible) (No1)
   6-O-{alpha-D-mannosyl-(1->2)-alpha-D-mannosyl-(1->6)-2-O-[(2-aminoethyl)phosphoryl]-alpha-D-mannosyl-(1->4)-alpha-D-glucosaminyl}-O-acyl-1-phosphatidyl-1D-myo-inositol [endoplasmic reticulum] + 1.7147e-08 prot_Q9USN0 [cytoplasm] -> 6-O-{alpha-D-mannosyl-(1->6)-2-O-[(2-aminoethyl)phosphoryl]-alpha-D-mannosyl-(1->4)-alpha-D-glucosaminyl}-O-acyl-1-phosphatidyl-1D-myo-inositol [endoplasmic reticulum] + dolichyl D-mannosyl phosphate [endoplasmic reticulum]
   Genes: GPI10 [GPI10_SCHPO]

9. GPI-anchor assembly, step 7 (reversible) (No1)
   6-O-{alpha-D-mannosyl-(1->6)-2-O-[(2-aminoethyl)phosphoryl]-alpha-D-mannosyl-(1->4)-alpha-D-glucosaminyl}-O-acyl-1-phosphatidyl-1D-myo-inositol [endoplasmic reticulum] + dolichyl phosphate [endoplasmic reticulum] + 1.7147e-08 prot_Q09712 [cytoplasm] -> 6-O-{2-O-[(2-aminoethyl)phosphoryl]-alpha-D-mannosyl-(1->4)-alpha-D-glucosaminyl}-O-acyl-1-phosphatidyl-1D-myo-inositol [endoplasmic reticulum] + dolichyl D-mannosyl phosphate [endoplasmic reticulum]
   Genes: GPI18 [GPI18_SCHPO]

10. GPI-anchor assembly, step 6 (reversible) (No1)
   6-O-{2-O-[(2-aminoethyl)phosphoryl]-alpha-D-mannosyl-(1->4)-alpha-D-glucosaminyl}-O-acyl-1-phosphatidyl-1D-myo-inositol [endoplasmic reticulum] + 5.8851e-06 prot_Q8WZK2 [cytoplasm] -> 6-O-[alpha-D-mannosyl-(1->4)-alpha-D-glucosaminyl]-O-acyl-1-phosphatidyl-1D-myo-inositol [endoplasmic reticulum] + phosphatidylethanolamine backbone [endoplasmic reticulum]
   Genes: MCD4 [MCD4_SCHPO]

11. GPI-anchor assembly, step 5 (reversible) (No1)
   6-O-[alpha-D-mannosyl-(1->4)-alpha-D-glucosaminyl]-O-acyl-1-phosphatidyl-1D-myo-inositol [endoplasmic reticulum] + dolichyl phosphate [endoplasmic reticulum] + 1.7147e-08 prot_O94472 [cytoplasm] + 1.7147e-08 prot_Q9P6R5 [cytoplasm] -> 6-(alpha-D-glucosaminyl)-O-acyl-1-phosphatidyl-1D-myo-inositol [endoplasmic reticulum] + dolichyl D-mannosyl phosphate [endoplasmic reticulum]
   Genes: PBN1 [PBN1_SCHPO] and GPI14 [GPI14_SCHPO]

12. acylation of GPI inositol at 2 position, GPI-anchor assembly, step 3 (reversible) (No1)
   6-(alpha-D-glucosaminyl)-O-acyl-1-phosphatidyl-1D-myo-inositol [endoplasmic reticulum] + CoA [endoplasmic reticulum] + 5.3112e-05 prot_Q9UTL4 [cytoplasm] -> 6-(alpha-D-glucosaminyl)-1-phosphatidyl-1D-myo-inositol [endoplasmic reticulum] + palmitoyl-CoA [endoplasmic reticulum]
   Genes: GWT1 [GWT1_SCHPO]

13. GPI-anchor assembly, step 2 (reversible) (No1)
   6-(alpha-D-glucosaminyl)-1-phosphatidyl-1D-myo-inositol [endoplasmic reticulum] + acetate [endoplasmic reticulum] + H+ [endoplasmic reticulum] + 5.8603e-06 prot_Q9HDW9 [cytoplasm] -> 6-(N-acetyl-alpha-D-glucosaminyl)-1-phosphatidyl-1D-myo-inositol [endoplasmic reticulum] + H2O [endoplasmic reticulum]
   Genes: GPI12 [GPI12_SCHPO]

14. GPI-anchor assembly, step 2 (No1)
   6-(N-acetyl-alpha-D-glucosaminyl)-1-phosphatidyl-1D-myo-inositol [endoplasmic reticulum] + H2O [endoplasmic reticulum] + 4.4452e-08 prot_Q9HDW9 [cytoplasm] -> 6-(alpha-D-glucosaminyl)-1-phosphatidyl-1D-myo-inositol [endoplasmic reticulum] + acetate [endoplasmic reticulum] + H+ [endoplasmic reticulum]
   Genes: GPI12 [GPI12_SCHPO]

Genes: GWT1, GPI12, PBN1, GPI14, MCD4, GPI18, GPI10, GPI13